Cell cycle organisation > mitosis and meiosis > meiotic recombination > DNA strand exchange
Miscanthus sinensis, MapMan bin assignment (PLAZA 5.0)

Identifier: 13.3.5.4
Parent bin: Cell cycle organisation > mitosis and meiosis > meiotic recombination
Child terms with annotated genes: Cell cycle organisation > mitosis and meiosis > meiotic recombination > DNA strand exchange > recombinase (DMC1) (4); Cell cycle organisation > mitosis and meiosis > meiotic recombination > DNA strand exchange > DMC1-recruitment protein (BRCA2) (2); Cell cycle organisation > mitosis and meiosis > meiotic recombination > DNA strand exchange > RAD51c-XRCC3 accessory DSB repair heterodimer (5); Cell cycle organisation > mitosis and meiosis > meiotic recombination > DNA strand exchange > RPA presynaptic filament assembly factor complex (19); Cell cycle organisation > mitosis and meiosis > meiotic recombination > DNA strand exchange > HOP2-MND1 presynaptic filament stabilization complex (4)

Cell cycle organisation > mitosis and meiosis > meiotic recombination > DNA strand exchange > recombinase (DMC1) (4):
- Misin08G101800
- Misin14G014300
- Misin15G001800
- Misin15G024700

Cell cycle organisation > mitosis and meiosis > meiotic recombination > DNA strand exchange > DMC1-recruitment protein (BRCA2) (2):
- Misin12G000300
- MisinT334500

Cell cycle organisation > mitosis and meiosis > meiotic recombination > DNA strand exchange > RAD51c-XRCC3 accessory DSB repair heterodimer (5):
- Misin07G366700
- Misin08G169400
- Misin05G026200
- Misin06G016500
- Misin06G170600

Cell cycle organisation > mitosis and meiosis > meiotic recombination > DNA strand exchange > RPA presynaptic filament assembly factor complex (19):
Misin08G291000, Misin05G114800, Misin19G247900, Misin06G089300, MisinT487800, MisinT029800, Misin16G007200, Misin02G431300, Misin01G437800, Misin07G510100, Misin07G417000, Misin16G007300, Misin02G511000, Misin08G140400, Misin08G211700, Misin11G117100, Misin18G243700, Misin07G375900, Misin07G555700

Cell cycle organisation > mitosis and meiosis > meiotic recombination > DNA strand exchange > HOP2-MND1 presynaptic filament stabilization complex (4):
Misin01G110500 Misin02G096600 Misin03G129400 MisinT499600
